One subsystem of EMBL GEMs Acidihalobacter ferrooxidans V8, a genome-scale metabolic model of Acidihalobacter ferrooxidans V8: 3 reactions and 5 genes.
The model file names no subsystems; reactions are grouped by the subsystem or pathway that their identifiers have in BiGG, VMH, KEGG or MetaCyc, so a group may be only a fragment of its pathway.

reaction | equation | compartment | EC | gene rule | PMID
Pyruvate carboxylase | ATP + Bicarbonate + Pyruvate -> ADP + H+ + Oxaloacetate + Phosphate | cytosol | 6.4.1.1 | WP_076836316.1 | -
Pyruvate dehydrogenase (dihydrolipoamide dehydrogenase) reversible | NAD+ + Dihydrolipoamide -> H+ + NADH + Lipoamide | cytosol | 1.8.1.4 | WP_076836062.1 or WP_076837832.1 or WP_076838012.1 | -
Oxoglutarate dehydrogenase (lipoamide) | 2-Oxoglutarate + H+ + Lipoamide <-> CO2 + S Succinyldihydrolipoamide | cytosol | 1.2.4.2 | WP_076838671.1 | -

Genes: WP_076838671.1, WP_076836316.1, WP_076836062.1, WP_076837832.1, WP_076838012.1

Subsystem: TCA cycle